A KEGG organism pathway
Organism: Qipengyuania gelatinilytica (Prokaryotes > Bacteria > Alphaproteobacteria > Qipengyuania)
Genes are placed on KEGG's reference pathway by orthology. The organism may not use every step.

## Reactions
Trinitrotoluene => 4-Hydroxylamino-2,6-dinitrotoluene. Trinitrotoluene + 2 NADPH + 2 H+ <=> 4-Hydroxylamino-2,6-dinitrotoluene + 2 NADP+ + H2O (R08014, EC 1.-.-.-). Catalysed by N-ethylmaleimide reductase: K3136_11340, K3136_07425.
Trinitrotoluene => 4-Hydroxylamino-2,6-dinitrotoluene. Trinitrotoluene + 2 NADH + 2 H+ <=> 4-Hydroxylamino-2,6-dinitrotoluene + 2 NAD+ + H2O (R08017, EC 1.-.-.-). Catalysed by N-ethylmaleimide reductase: K3136_11340, K3136_07425.
Trinitrotoluene => 2-Hydroxylamino-4,6-dinitrotoluene. Trinitrotoluene + 2 NADH + 2 H+ <=> 2-Hydroxylamino-4,6-dinitrotoluene + 2 NAD+ + H2O (R08042, EC 1.-.-.-). Catalysed by N-ethylmaleimide reductase: K3136_11340, K3136_07425.

Name of this pathway: Nitrotoluene degradation - Qipengyuania gelatinilytica
KEGG pathway qge00633
Class: Metabolism > Xenobiotics biodegradation and metabolism
